CDP-diacylglycerol biosynthesis in Planifilum fulgidum

Class: Phospholipid metabolism. Proteins placed by automatic annotation (unreviewed entries).

Sub-pathway: CDP-diacylglycerol from sn-glycerol 3-phosphate
Step 3 of 3: phosphatidate cytidylyltransferase (EC 2.7.7.41). Genes: SAMN04488025_11264 (A0A1I2NFP3)
  a 1,2-diacyl-sn-glycero-3-phosphate + CTP + H(+) = a CDP-1,2-diacyl-sn-glycerol + diphosphate [RHEA:16229]
